Organism: Populus trichocarpa
Source: MapMan bin assignment (PLAZA 5.0)

Genes assigned to this bin (1):
- LOC7486785 (bifunctional fucokinase/fucose pyrophosphorylase)

MapMan bin: Carbohydrate metabolism > nucleotide sugar biosynthesis > GDP-L-fucose biosynthesis > salvage biosynthesis > bifunctional L-fucokinase and GDP-L-fucose pyrophosphorylase
Identifier: 3.13.2.2.1
Parent bin: Carbohydrate metabolism > nucleotide sugar biosynthesis > GDP-L-fucose biosynthesis > salvage biosynthesis
